Organism: Danio rerio

Inferred computationally, by protein orthology, from the curated human pathway; names of forms and residue numbers follow that pathway's proteins.

Steps in order:

Step 1: KAT2B,EP300 acetylate FOXO3 under oxidative stress
Equation: foxo3b + 5 Ac-CoA -> 5 CoA + Ac-K242,K259,K271,K290,K569-FOXO3 (foxo3b)
Compartment: nucleoplasm
Catalyst: KAT2B, protein-lysine-acetyltransferase activity (EC 2.3.1.48)
Positive regulators: ROS
Where:
  Ac-CoA = acetyl-CoA(4-)
  CoA = coenzyme A(4-)
  Ac-K242,K259,K271,K290,K569-FOXO3 (foxo3b): with N6-acetyl-L-lysine at 242, N6-acetyl-L-lysine at 259, N6-acetyl-L-lysine at 271, N6-acetyl-L-lysine at 290, N6-acetyl-L-lysine at 569
  ROS = reactive oxygen species
PMID: 14976264
Leads to: step 2

Step 2: SIRT1,SIRT3 deacetylate FOXO3
Equation: Ac-K242,K259,K271,K290,K569-FOXO3 (foxo3b) + 5 NAD -> foxo3b + 5 NAM + 5 2'-O-acetyl-ADP-ribose
Compartment: nucleoplasm
Catalyst: SIRT1,SIRT3, NAD-dependent protein lysine deacetylase activity (EC 2.3.1.286)
Where:
  NAM = nicotinamide
  2'-O-acetyl-ADP-ribose = 2''-O-acetyl-ADP-D-ribose(2-)
  SIRT1,SIRT3 = any of E7F8W3, SIRT3
PMID: 20129246, 14976264, 23665396

Genes (4): E7F8W3, foxo3b, kat2b, sirt3

These steps make up the pathway: Regulation of FOXO transcriptional activity by acetylation
Reactome R-DRE-9617629

Parent pathway: FOXO-mediated transcription

PMID: 22094330, 15220471, 14980222, 20129246, 14976264, 16006743, 19648934, 23665396, 15788402